One subsystem of EMBL GEMs Nocardiopsis sinuspersici UTMC102, a genome-scale metabolic model of Nocardiopsis sinuspersici UTMC102: 3 reactions and 1 gene.
The model file names no subsystems; reactions are grouped by the subsystem or pathway that their identifiers have in BiGG, VMH, KEGG or MetaCyc, so a group may be only a fragment of its pathway.

1. 4 carboxy 2 hydroxymuconate 6 semialdehyde dehydrogenase, EC 1.2.1.60
   H2O + NAD+ + 2-Hydroxy-5-carboxymethylmuconate-Semialdehyde => 2 H+ + NADH + 5-Carboxymethyl-2-hydroxymuconate  (cytosol)

2. 5 carboxymethyl 2 hydroxymuconate delta isomerase, EC 5.3.3.10
   5-Carboxymethyl-2-hydroxymuconate => 5-Carboxy-2-oxohept-3-enedioate  (cytosol)

3. 2-hydroxyhepta-2,4-diene-1,7-dioate isomerase
   2-Hydroxyhepta-2-4-dienedioate <=> 2-Oxohept-3-ene-1,7-dioate  (cytosol)
   Genes: WP_077688903.1

Subsystem: Tyrosine metabolism